NAD Metabolism in Paenibacillus pini JCM 16418
Subsystem of EMBL GEMs Paenibacillus pini JCM 16418, a genome-scale metabolic model of Paenibacillus pini JCM 16418. It holds 5 reactions and 4 genes.
The model file names no subsystems; reactions are grouped by the subsystem or pathway that their identifiers have in BiGG, VMH, KEGG or MetaCyc, so a group may be only a fragment of its pathway.

reaction | equation | compartment | EC | gene rule | PMID
NICRNS: Nicotinate D-ribonucleotide synthase (ATP) | ATP + Nicotinate D-ribonucleoside => ADP + H+ + Nicotinate D-ribonucleotide | cytosol | 2.7.1.173 | WP_036645317.1 | -
NT5C: 5'-nucleotidase | H2O + Nicotinate D-ribonucleotide => Phosphate + Nicotinate D-ribonucleoside | cytosol | 3.1.3.5 | WP_036648047.1 | -
NMNHYD: Nicotinamide ribonucleotide phosphohydrolase | H2O + NMN => Phosphate + N Ribosylnicotinamide C11H15N2O5 | cytosol | 3.1.3.5 | WP_036645317.1 or WP_036648047.1 | -
PNP: Purine nucleoside phosphorylase | Phosphate + N Ribosylnicotinamide C11H15N2O5 <=> H+ + Nicotinamide + Alpha-D-Ribose 1-phosphate | cytosol | 2.4.2.1 | WP_036648609.1 | -
NMNS: NMN synthetase | H+ + Nicotinamide + 5-Phospho-alpha-D-ribose 1-diphosphate => NMN + Diphosphate | cytosol | 2.4.2.12 | WP_036653525.1 | -